Organism: Endocarpon pusillum Z07020. Proteins placed by automatic annotation (unreviewed entries).

Other members. Genes: EPUS_08363 (U1GLX9)

Pathway: 7,8-dihydroneopterin triphosphate biosynthesis (cofactor biosynthesis) in Endocarpon pusillum Z07020.
